Organism: Hordeum vulgare
Source: MapMan bin assignment (PLAZA 5.0)

Genes assigned to this bin (1):
- Horvu_MOREX_2H01G715300

MapMan bin: Protein biosynthesis > aminoacyl-tRNA synthetase activities > glutamyl-tRNA-dependent amidotransferase complex > component GatA
Identifier: 17.2.8.1
Parent bin: Protein biosynthesis > aminoacyl-tRNA synthetase activities > glutamyl-tRNA-dependent amidotransferase complex
